# Mismatch repair - Streptomyces fradiae
KEGG pathway sfb03430
Organism: Streptomyces fradiae (Prokaryotes > Bacteria > Actinomycetota > Streptomyces)
Derived from the reference map by orthology, which does not show that the pathway is active here.
Only part of this genome's gene assignments is listed here.
Class: Genetic Information Processing > Replication and repair

DNA mismatch repair (MMR) is a highly conserved biological pathway that plays a key role in maintaining genomic stability. MMR corrects DNA mismatches generated during DNA replication, thereby preventing mutations from becoming permanent in dividing cells. MMR also suppresses homologous recombination and was recently shown to play a role in DNA damage signaling. Defects in MMR are associated with genome-wide instability, predisposition to certain types of cancer including HNPCC, resistance to certain chemotherapeutic agents, and abnormalities in meiosis and sterility in mammalian systems. The Escherichia coli MMR pathway has been extensively studied and is well characterized. In E. coli, the mismatch-activated MutS-MutL-ATP complex licenses MutH to incise the nearest unmethylated GATC sequence. UvrD and an exonuclease generate a gap. This gap is filled by pol III and DNA ligase. The GATC sites are then methylated by Dam. Several human MMR proteins have been identified based on their homology to E. coli MMR proteins. These include human homologs of MutS and MutL. Although E. coli MutS and MutL proteins are homodimers, human MutS and MutL homologs are heterodimers. The role of hemimethylated dGATC sites as a signal for strand discrimination is not conserved from E. coli to human. Human MMR is presumed to be nick-directed in vivo, and is thought to discriminate daughter and template strands using a strand-specific nick.

## Genes
* ligA (CP974_21955): NAD-dependent DNA ligase LigA [K01972; EC 6.5.1.2]
* CP974_06875: DNA polymerase III subunit alpha [K02337; EC 2.7.7.7]
* CP974_14870: DNA polymerase III subunit beta [K02338; EC 2.7.7.7]
* holA (CP974_09190): DNA polymerase III subunit delta [K02340; EC 2.7.7.7]
* CP974_16515: DNA polymerase III subunit delta' [K02341; EC 2.7.7.7]
* CP974_04075: 3'-5' exonuclease [K02342; EC 2.7.7.7]
* CP974_05520: DEDDh family exonuclease [K02342; EC 2.7.7.7]
* CP974_08500: 3'-5' exonuclease [K02342; EC 2.7.7.7]
* CP974_25060: 3'-5' exonuclease [K02342; EC 2.7.7.7]
* CP974_14285: DNA polymerase III subunit gamma and tau [K02343; EC 2.7.7.7]
* CP974_20035: exodeoxyribonuclease VII large subunit [K03601; EC 3.1.11.6]
* CP974_20040: exodeoxyribonuclease VII small subunit [K03602; EC 3.1.11.6]
* pcrA (CP974_18810): DNA helicase PcrA [K03657; EC 5.6.2.4]
* CP974_20590: ATP-dependent helicase [K03657; EC 5.6.2.4]
* CP974_20610: ATP-dependent DNA helicase UvrD2 [K03657; EC 5.6.2.4]
